A KEGG organism pathway
Organism: Fragilariopsis cylindrus (Eukaryotes > Protists > Stramenopiles > Diatoms)
The steps and any description are KEGG's general ones. This genome's genes are matched to them by orthology.

Reaction sequence 1:
Step 1: Ethanolamine => Ethanolamine phosphate. ATP + Ethanolamine <=> ADP + Ethanolamine phosphate (R01468, EC 2.7.1.82). Catalysed by ethanolamine kinase: FRACYDRAFT_180508.
Step 2: Ethanolamine phosphate => CDP-ethanolamine. CTP + Ethanolamine phosphate <=> Diphosphate + CDP-ethanolamine (R02038, EC 2.7.7.14). Catalysed by ethanolamine-phosphate cytidylyltransferase: PCY1_1 (FRACYDRAFT_205852).
Step 3: CDP-ethanolamine => Phosphatidylethanolamine. CDP-ethanolamine + 1,2-Diacyl-sn-glycerol <=> CMP + Phosphatidylethanolamine (R02057, EC 2.7.8.1). Catalysed by ethanolaminephosphotransferase: FRACYDRAFT_180315, FRACYDRAFT_157499.

Further reactions:
  Phosphatidate => CDP-diacylglycerol. CTP + Phosphatidate <=> Diphosphate + CDP-diacylglycerol (R01799, EC 2.7.7.41). Catalysed by phosphatidate cytidylyltransferase: FRACYDRAFT_164141, FRACYDRAFT_157815.
  Acetylcholine => Choline. Acetylcholine + H2O <=> Choline + Acetate (R01026, EC 3.1.1.7). Catalysed by acetylcholinesterase: FRACYDRAFT_244061.
  Phosphatidate => 1,2-Diacyl-sn-glycerol. Phosphatidate + H2O <=> 1,2-Diacyl-sn-glycerol + Orthophosphate (R02239, EC 3.1.3.4). Catalysed by diacylglycerol diphosphate phosphatase / phosphatidate phosphatase: FRACYDRAFT_154642.
  1,2-Diacyl-sn-glycerol => Phosphatidate. ATP + 1,2-Diacyl-sn-glycerol <=> ADP + Phosphatidate (R02240, EC 2.7.1.107). Catalysed by diacylglycerol kinase (ATP): FRACYDRAFT_178092.
  Phosphatidylcholine => 1-Acyl-sn-glycero-3-phosphocholine. Phosphatidylcholine + H2O <=> 1-Acyl-sn-glycero-3-phosphocholine + Fatty acid (R01315, EC 3.1.1.4). Catalysed by secretory phospholipase A2: FRACYDRAFT_195029; TAG lipase / steryl ester hydrolase / phospholipase A2 / LPA acyltransferase: FRACYDRAFT_178296.
  1-Acyl-sn-glycero-3-phosphocholine => Phosphatidylcholine. Acyl-CoA + 1-Acyl-sn-glycero-3-phosphocholine <=> CoA + Phosphatidylcholine (R01318, EC 2.3.1.23). Catalysed by lysophosphatidylcholine acyltransferase / lyso-PAF acetyltransferase: FRACYDRAFT_259829.
  1-Acyl-sn-glycero-3-phosphocholine => sn-Glycero-3-phosphocholine. 1-Acyl-sn-glycero-3-phosphocholine + H2O <=> sn-Glycero-3-phosphocholine + Fatty acid (R02746, EC 3.1.1.5). Catalysed by lysophospholipid hydrolase: FRACYDRAFT_179876.
  sn-Glycero-3-phosphocholine => sn-Glycerol 3-phosphate + Choline. sn-Glycero-3-phosphocholine + H2O <=> Choline + sn-Glycerol 3-phosphate (R01030, EC 3.1.4.46). Catalysed by glycerophosphoryl diester phosphodiesterase: FRACYDRAFT_147959.
  sn-Glycerol 3-phosphate <=> Glycerone phosphate. sn-Glycerol 3-phosphate + NAD+ <=> Glycerone phosphate + NADH + H+ (R00842, EC 1.1.1.8). Catalysed by glycerol-3-phosphate dehydrogenase (NAD+): FRACYDRAFT_180647, FRACYDRAFT_207939.
  1-Acyl-sn-glycerol 3-phosphate => Phosphatidate. Phosphatidate + CoA <=> 1-Acyl-sn-glycerol 3-phosphate + Acyl-CoA (R02241, EC 2.3.1.51). Catalysed by 1-acyl-sn-glycerol-3-phosphate acyltransferase: FRACYDRAFT_189436; lysophospholipid acyltransferase 1/2: FRACYDRAFT_208289; TAG lipase / steryl ester hydrolase / phospholipase A2 / LPA acyltransferase: FRACYDRAFT_178296.
  sn-Glycerol 3-phosphate <=> Glycerone phosphate. sn-Glycerol 3-phosphate + FAD <=> Glycerone phosphate + FADH2 (R00848, EC 1.1.5.3). Catalysed by glycerol-3-phosphate dehydrogenase: FRACYDRAFT_276098.
  sn-Glycerol 3-phosphate => 1-Acyl-sn-glycerol 3-phosphate. sn-Glycerol 3-phosphate + Acyl-CoA <=> 1-Acyl-sn-glycerol 3-phosphate + CoA (R00851, EC 2.3.1.15). Catalysed by glycerol-3-phosphate O-acyltransferase: FRACYDRAFT_158788; glycerol-3-phosphate O-acyltransferase / dihydroxyacetone phosphate acyltransferase: FRACYDRAFT_180963.
  CDP-glycerol => sn-Glycerol 3-phosphate. CDP-glycerol + H2O <=> CMP + sn-Glycerol 3-phosphate (R00855, EC 3.6.1.16). Catalysed by manganese-dependent ADP-ribose/CDP-alcohol diphosphatase: FRACYDRAFT_160037.
  2-Acyl-sn-glycero-3-phosphocholine => sn-Glycero-3-phosphocholine. 2-Acyl-sn-glycero-3-phosphocholine + H2O <=> sn-Glycero-3-phosphocholine + Fatty acid (R02747, EC 3.1.1.5). Catalysed by lysophospholipase II: FRACYDRAFT_142789, FRACYDRAFT_195685; lysophospholipid hydrolase: FRACYDRAFT_179876.
  Ethanolamine phosphate => Acetaldehyde. Ethanolamine phosphate + H2O <=> Acetaldehyde + Ammonia + Orthophosphate (R00748, EC 4.2.3.2). Catalysed by ethanolamine-phosphate phospho-lyase: FRACYDRAFT_275149.
  Phosphatidylethanolamine => 1-Acyl-sn-glycero-3-phosphoethanolamine. Phosphatidylethanolamine + H2O <=> 1-Acyl-sn-glycero-3-phosphoethanolamine + Fatty acid (R02053, EC 3.1.1.4). Catalysed by secretory phospholipase A2: FRACYDRAFT_195029; TAG lipase / steryl ester hydrolase / phospholipase A2 / LPA acyltransferase: FRACYDRAFT_178296.
  1-Acyl-sn-glycero-3-phosphoethanolamine => sn-Glycero-3-phosphoethanolamine. 1-Acyl-sn-glycero-3-phosphoethanolamine + H2O <=> Fatty acid + sn-Glycero-3-phosphoethanolamine (R03416, EC 3.1.1.5). Catalysed by lysophospholipid hydrolase: FRACYDRAFT_179876.
  sn-Glycero-3-phosphoethanolamine => Ethanolamine + sn-Glycerol 3-phosphate. sn-Glycero-3-phosphoethanolamine + H2O <=> Ethanolamine + sn-Glycerol 3-phosphate (R01470, EC 3.1.4.46). Catalysed by glycerophosphoryl diester phosphodiesterase: FRACYDRAFT_147959.
  1-Acyl-sn-glycero-3-phosphoethanolamine => Phosphatidylethanolamine. Phosphatidylethanolamine + CoA <=> 1-Acyl-sn-glycero-3-phosphoethanolamine + Acyl-CoA (R04480, EC 2.3.1.23). Catalysed by lysophospholipid acyltransferase 1/2: FRACYDRAFT_208289.
  2-Acyl-sn-glycero-3-phosphoethanolamine => sn-Glycero-3-phosphoethanolamine. 2-Acyl-sn-glycero-3-phosphoethanolamine + H2O <=> Fatty acid + sn-Glycero-3-phosphoethanolamine (R03417, EC 3.1.1.5). Catalysed by lysophospholipase II: FRACYDRAFT_142789, FRACYDRAFT_195685; lysophospholipid hydrolase: FRACYDRAFT_179876.
  CDP-diacylglycerol => Phosphatidylglycerophosphate. CDP-diacylglycerol + sn-Glycerol 3-phosphate <=> CMP + Phosphatidylglycerophosphate (R01801, EC 2.7.8.5). Catalysed by CDP-diacylglycerol---glycerol-3-phosphate 3-phosphatidyltransferase: FRACYDRAFT_244906.
  Phosphatidylglycerophosphate => Phosphatidylglycerol. Phosphatidylglycerophosphate + H2O <=> Phosphatidylglycerol + Orthophosphate (R02029, EC 3.1.3.27). Catalysed by phosphatidylglycerophosphatase: FRACYDRAFT_185515.
  CDP-diacylglycerol + Phosphatidylglycerol => Cardiolipin. Phosphatidylglycerol + CDP-diacylglycerol <=> Cardiolipin + CMP (R02030, EC 2.7.8.41). Catalysed by cardiolipin synthase (CMP-forming): FRACYDRAFT_153122.
  CDP-diacylglycerol => 1-Phosphatidyl-D-myo-inositol. CDP-diacylglycerol + myo-Inositol <=> CMP + 1-Phosphatidyl-D-myo-inositol (R01802, EC 2.7.8.11). Catalysed by CDP-diacylglycerol--inositol 3-phosphatidyltransferase: FRACYDRAFT_212958.
  1-Acyl-sn-glycero-3-phosphoserine => Phosphatidylserine. Acyl-CoA + 1-Acyl-sn-glycero-3-phosphoserine <=> CoA + Phosphatidylserine (R09035, EC 2.3.1.-). Catalysed by lysophospholipid acyltransferase 1/2: FRACYDRAFT_208289.
  1-Acyl-sn-glycero-3-phosphoglycerol => Phosphatidylglycerol. Acyl-CoA + 1-Acyl-sn-glycero-3-phosphoglycerol <=> CoA + Phosphatidylglycerol (R09036, EC 2.3.1.-). Catalysed by lysophosphatidylcholine acyltransferase / lyso-PAF acetyltransferase: FRACYDRAFT_259829.
  L-Serine => Ethanolamine. L-Serine <=> Ethanolamine + CO2 (R12757, EC 4.1.1.-). Catalysed by serine decarboxylase: FRACYDRAFT_194532.

Compounds on the reference map, across all species:
Acyl-CoA; L-Serine; Acetaldehyde; sn-Glycerol 3-phosphate; Glycerone phosphate; Choline; Phosphatidylcholine; Ethanolamine; CDP-diacylglycerol; CDP-choline; Phosphatidylglycerol; Ethanolamine phosphate; Phosphatidylethanolamine; Phosphatidate; CDP-glycerol; CDP-ethanolamine; Choline phosphate; sn-Glycerol 1-phosphate; 1,2-Diacyl-sn-glycerol; sn-Glycero-3-phosphocholine; 1-Acyl-sn-glycerol 3-phosphate; 1-Phosphatidyl-D-myo-inositol; N-Methylethanolamine phosphate; sn-Glycero-3-phosphoethanolamine; Phosphatidyl-N-methylethanolamine; Acetylcholine; Phosphatidylserine; Acylglycerone phosphate; 1-Acylglycerophosphoinositol; L-Serine-phosphoethanolamine; Phosphatidylglycerophosphate; 2-Acyl-sn-glycerol 3-phosphate; 1-Acyl-sn-glycero-3-phosphocholine; 2-Acyl-sn-glycero-3-phosphocholine; Phosphatidyl-N-dimethylethanolamine; 1-Acyl-sn-glycero-3-phosphoethanolamine; 3-(O-Geranylgeranyl)-sn-glycerol 1-phosphate; 2,3-Bis-(O-geranylgeranyl)-sn-glycerol 1-phosphate; 2-Acyl-sn-glycero-3-phosphoethanolamine; 2-Acyl-sn-glycero-3-phosphoserine; Aminoacyl-phosphatidylglycerol; Cardiolipin; Triethanolamine; Diethanolamine; Phosphodimethylethanolamine; CDP-2,3-bis-(O-geranylgeranyl)-sn-glycerol; 1-Acyl-sn-glycero-3-phosphoserine; 1-Acyl-sn-glycero-3-phosphoglycerol; Monolysocardiolipin; Diacylglycerylhomoserine; Diacylglyceryl-N,N,N-trimethylhomoserine; 2,3-Bis-(O-geranylgeranyl)-sn-glycero-1-phospho-L-serine; 2,3-Bis-(O-phytanyl)-sn-glycerol 1-phosphate; Heptaprenylglyceryl phosphate; Heptaprenylglycerol; Diacetylheptaprenylglycerol

This pathway is Glycerophospholipid metabolism - Fragilariopsis cylindrus.
KEGG pathway fcy00564
Class: Metabolism > Lipid metabolism

Modules complete in this genome:
  Phosphatidylethanolamine (PE) biosynthesis, ethanolamine => PE (M00092)

Related pathways:
  Glycolysis / Gluconeogenesis; Glycine, serine and threonine metabolism; Glycerolipid metabolism; Inositol phosphate metabolism; Glycosylphosphatidylinositol (GPI)-anchor biosynthesis; Ether lipid metabolism; Pyruvate metabolism
